Target: Defa24
Organism: Mus musculus (translated from human by orthology)
Identifier: Q5G865
Protein name: Alpha-defensin 24

Regulation collected from pathway and interaction resources:
- Nod2 (Nucleotide-binding oligomerization domain-containing protein 2) activates Defa24 [Macrophage; PMID 15479689]
- Cebpa (CCAAT/enhancer-binding protein alpha) induces transcription of Defa24 [DoRothEA-A, ExTRI, HTRI, HTRIdb, NTNU.Curated, TRRUST, DoRothEA confidence A; PMID 10706719]
- Ctnnb1 (Catenin beta-1) induces transcription of Defa24 [TFactS; PMID 12782598]
- E2f4 (Transcription factor E2F4) regulates transcription of Defa24 [HTRIdb; PMID 17531812]
- Tcf4 induces transcription of Defa24 [TRRUST, DoRothEA confidence D; PMID 19221600]
- Binding partners, no direction known: Defa20 [HINT, HPRD; PMID 2006422, 2997278, 4056036]; Defa23 [HINT, HPRD; PMID 2006422, 2997278, 4056036]; Defa24 [HINT, HPRD, InnateDB; PMID 17088326, 19589339, 2006422, 22573326, 22722251, 25782105, 29858013, 2997278, 30658057, 4056036]; Defa3 [HINT, HPRD; PMID 2006422, 2997278, 4056036]; Defa34 [HINT, HPRD; PMID 2006422, 2997278, 4056036]; Defa5 [HINT, HPRD; PMID 2006422, 2997278, 4056036]; Defcr20 [HINT, HPRD; PMID 2006422, 2997278, 4056036]; Pfdn1 [HPRD, SPIKE; PMID 16169070]